A KEGG organism pathway
Organism: Populus euphratica (Euphrates poplar) (Eukaryotes > Plants > Eudicots > Willow family)
Derived from the reference map by orthology, which does not show that the pathway is active here.

Reactions:
  2-Aminoethylphosphonate => CMP-2-aminoethylphosphonate. CTP + 2-Aminoethylphosphonate <=> Diphosphate + CMP-2-aminoethylphosphonate (R04247, EC 2.7.7.14). Catalysed by ethanolamine-phosphate cytidylyltransferase: 105112278, 105122586, 105120985, 105121807.
  CMP-2-aminoethylphosphonate => Diacylglyceryl-2-aminoethylphosphonate. CMP-2-aminoethylphosphonate + 1,2-Diacyl-sn-glycerol <=> CMP + Diacylglyceryl-2-aminoethylphosphonate (R04920, EC 2.7.8.1). Catalysed by ethanolaminephosphotransferase: 105114190, 105123020.
  N-Trimethyl-2-aminoethylphosphonate => CMP-N-trimethyl-2-aminoethylphosphonate. CTP + N-Trimethyl-2-aminoethylphosphonate <=> Diphosphate + CMP-N-trimethyl-2-aminoethylphosphonate (R02590, EC 2.7.7.15). Catalysed by choline-phosphate cytidylyltransferase: 105109382, 105133262, 105130854, 105108429.

This pathway is Phosphonate and phosphinate metabolism - Populus euphratica (Euphrates poplar).
KEGG pathway peu00440
Class: Metabolism > Metabolism of other amino acids
